MapMan bin: Protein homeostasis > proteolysis > serine-type peptidase activities > S8-class protease (subtilisin) families > protease (SBT5)
Species: Brachypodium distachyon
Database: MapMan bin assignment (PLAZA 5.0)
Identifier: 19.4.2.1.5
Parent bin: Protein homeostasis > proteolysis > serine-type peptidase activities > S8-class protease (subtilisin) families

Genes assigned to this bin (7):
- LOC100826868 (subtilisin-like protease SBT5.3)
- LOC100841780 (CO(2)-response secreted protease)
- LOC100823506 (subtilisin-like protease SBT5.3)
- LOC100843764 (CO(2)-response secreted protease)
- LOC100834498 (subtilisin-like protease SBT5.6)
- LOC100827078 (subtilisin-like protease SBT5.3)
- LOC100829052 (subtilisin-like protease SBT5.3)
